Organism: Mycolicibacterium arabiense. Proteins placed by automatic annotation (unreviewed entries).

Sub-pathway: 2,5-dioxopentanoate from D-glucarate
Step 1 of 2: glucarate dehydratase (EC 4.2.1.40). Genes: MARA_46790 (A0A7I7S4A6)
  D-glucarate = 5-dehydro-4-deoxy-D-glucarate + H2O [RHEA:14573]
Step 2 of 2: 5-dehydro-4-deoxyglucarate dehydratase (EC 4.2.1.41). Genes: MARA_46680 (A0A7I7S429)
  5-dehydro-4-deoxy-D-glucarate + H(+) = 2,5-dioxopentanoate + CO2 + H2O [RHEA:24608]

Pathway: D-glucarate degradation (carbohydrate acid metabolism) in Mycolicibacterium arabiense.
